AGORA2 Bacteroides acidifaciens ERR2221208: Starch and sucrose metabolism
Organism: Bacteroides acidifaciens ERR2221208
11 reactions and 17 genes.

1. Amylomaltase (maltotriose) (AMALT1), EC 2.4.1.25
   Maltose + maltotriose => D-glucose + Maltotetraose  (cytosol)
   Genes: ERR2221208.contigs.RAST.CDS.3276
   MetaNetX MNXR94163

2. beta-glucosidase (methyl-alpha-D-glucoside) (MADGBG), EC 3.2.1.21
   H2O + alpha-Methyl-D-glucoside <=> D-glucose + methanol  (cytosol)
   Genes: ERR2221208.contigs.RAST.CDS.3352 or ERR2221208.contigs.RAST.CDS.3039 or ERR2221208.contigs.RAST.CDS.3050 or ERR2221208.contigs.RAST.CDS.3358 or ERR2221208.contigs.RAST.CDS.3027 or ERR2221208.contigs.RAST.CDS.3900 or ERR2221208.contigs.RAST.CDS.3061 or ERR2221208.contigs.RAST.CDS.3888
   MetaNetX MNXR94312

3. beta-glucosidase (MBDGBG), EC 3.2.1.21
   H2O + beta-Methylglucoside <=> D-glucose + methanol  (cytosol)
   Genes: ERR2221208.contigs.RAST.CDS.3888 or ERR2221208.contigs.RAST.CDS.3061 or ERR2221208.contigs.RAST.CDS.3900 or ERR2221208.contigs.RAST.CDS.3027 or ERR2221208.contigs.RAST.CDS.3358 or ERR2221208.contigs.RAST.CDS.3039 or ERR2221208.contigs.RAST.CDS.3050 or ERR2221208.contigs.RAST.CDS.3352
   MetaNetX MNXR94313

4. Amylomaltase (maltotetraose) (AMALT2), EC 2.4.1.25
   Maltose + Maltotetraose => D-glucose + maltopentaose  (cytosol)
   Genes: ERR2221208.contigs.RAST.CDS.3276
   MetaNetX MNXR94164

5. Amylomaltase (maltopentaose) (AMALT3), EC 2.4.1.25
   Maltose + maltopentaose => D-glucose + Maltohexaose  (cytosol)
   Genes: ERR2221208.contigs.RAST.CDS.3276
   MetaNetX MNXR94165

6. Amylomaltase (maltohexaose) (AMALT4), EC 2.4.1.25
   Maltose + Maltohexaose => D-glucose + maltoheptaose  (cytosol)
   Genes: ERR2221208.contigs.RAST.CDS.3276
   MetaNetX MNXR94166

7. 1,4-beta-D-Glucan glucohydrolase (BGLA), EC 3.2.1.21
   cellobiose + H2O => 2 D-glucose  (cytosol)
   Genes: ERR2221208.contigs.RAST.CDS.3352 or ERR2221208.contigs.RAST.CDS.3050 or ERR2221208.contigs.RAST.CDS.3039 or ERR2221208.contigs.RAST.CDS.3358 or ERR2221208.contigs.RAST.CDS.3027 or ERR2221208.contigs.RAST.CDS.3900 or ERR2221208.contigs.RAST.CDS.3061 or ERR2221208.contigs.RAST.CDS.3888
   MetaNetX MNXR6106

8. glycogen phosphorylase (GLCP)
   Glycogen + phosphate => D-Glucose 1-phosphate  (cytosol)
   Genes: ERR2221208.contigs.RAST.CDS.582
   MetaNetX MNXR93939

9. Alpha-Glucosidase (MALT), EC 3.2.1.20
   H2O + Maltose => 2 D-glucose  (cytosol)
   Genes: ERR2221208.contigs.RAST.CDS.3898 or ERR2221208.contigs.RAST.CDS.3895 or ERR2221208.contigs.RAST.CDS.440 or ERR2221208.contigs.RAST.CDS.3881
   KEGG R00028; MetaNetX MNXR101350

10. maltose O-acetyltransferase (MALTATr), EC 2.3.1.79
   Acetyl-CoA + Maltose <=> Acetyl-maltose + CoA  (cytosol)
   Genes: ERR2221208.contigs.RAST.CDS.3793 or ERR2221208.contigs.RAST.CDS.3792
   MetaNetX MNXR3392

11. Alpha, Alpha-Trehalase (TREH), EC 3.2.1.28
   H2O + Trehalose => 2 D-glucose  (cytosol)
   Genes: ERR2221208.contigs.RAST.CDS.3353
   KEGG R06103; MetaNetX MNXR95163

Genes: ERR2221208.contigs.RAST.CDS.3276, ERR2221208.contigs.RAST.CDS.3352, ERR2221208.contigs.RAST.CDS.3050, ERR2221208.contigs.RAST.CDS.3039, ERR2221208.contigs.RAST.CDS.3358, ERR2221208.contigs.RAST.CDS.3027, ERR2221208.contigs.RAST.CDS.3900, ERR2221208.contigs.RAST.CDS.3061, ERR2221208.contigs.RAST.CDS.3888, ERR2221208.contigs.RAST.CDS.582, ERR2221208.contigs.RAST.CDS.3898, ERR2221208.contigs.RAST.CDS.3895, ERR2221208.contigs.RAST.CDS.440, ERR2221208.contigs.RAST.CDS.3881, ERR2221208.contigs.RAST.CDS.3793, ERR2221208.contigs.RAST.CDS.3792, ERR2221208.contigs.RAST.CDS.3353